Glycerolipid metabolism - Chloroherpeton thalassium
KEGG pathway cts00561
Organism: Chloroherpeton thalassium (Prokaryotes > Bacteria > Chlorobiota > Chloroherpeton)
Derived from the reference map by orthology, which does not show that the pathway is active here.
Class: Metabolism > Lipid metabolism

Reactions
- 1-Acyl-sn-glycerol 3-phosphate => Phosphatidate. Phosphatidate + CoA <=> 1-Acyl-sn-glycerol 3-phosphate + Acyl-CoA (R02241, EC 2.3.1.51). Catalysed by 1-acyl-sn-glycerol-3-phosphate acyltransferase: Ctha_1525, Ctha_1070.
- Acyl phosphate + sn-Glycerol 3-phosphate => 1-Acyl-sn-glycerol 3-phosphate. Acyl phosphate + sn-Glycerol 3-phosphate <=> 1-Acyl-sn-glycerol 3-phosphate + Orthophosphate (R12241, EC 2.3.1.275). Catalysed by acyl phosphate:glycerol-3-phosphate acyltransferase: Ctha_1202, Ctha_0028.
- D-Glycerate => 2-Phospho-D-glycerate. D-Glycerate + ATP <=> 2-Phospho-D-glycerate + ADP (R08572, EC 2.7.1.165). Catalysed by glycerate 2-kinase: Ctha_2673.
- Acyl-[acyl-carrier protein] => Acyl phosphate. Acyl-[acyl-carrier protein] + Orthophosphate <=> Acyl phosphate + Acyl-carrier protein (R12240, EC 2.3.1.274). Catalysed by phosphate acyltransferase: Ctha_1845.
